Priestia flexa CCW CN82
=======================

Carbohydrate-active enzymes of this genome, by CAZy family (locus or protein name [GenBank protein]).
Taxonomy ID: 86664
Lineage: cellular organisms; Bacteria; Bacillati; Bacillota; Bacilli; Caryophanales; Bacillaceae; Priestia
Glycoside Hydrolases (GH) in 28 proteins; GlycosylTransferases (GT) in 36 proteins; Carbohydrate Esterases (CE) in 8 proteins; Carbohydrate-Binding Modules (CBM) in 20 proteins

GH1 (1): QNH32_10120 [WHX77325.1]
GH2 (1): QNH32_08615 [WHX80633.1]
GH3 (2): QNH32_13050 [WHX77858.1]; QNH32_05135 (NagZ) [WHX79996.1]
GH4 (1): QNH32_10815 [WHX77444.1]
GH13 (6): QNH32_03535 [WHX79690.1]; QNH32_04735 (TreC) [WHX79918.1]; QNH32_07085 [WHX80358.1]; QNH32_17665 (PulA) [WHX78715.1]; QNH32_19625 [WHX79066.1]; QNH32_02075 (AmyS) [WHX79453.1]
GH14+CBM20 (2): QNH32_12770 [WHX77804.1]; QNH32_01920 [WHX79422.1]
GH23 (1): QNH32_03835 [WHX79749.1]
GH25 (1): QNH32_13720 [WHX77981.1]
GH32 (3): QNH32_19635 [WHX81023.1]; QNH32_12850 [WHX77820.1]; QNH32_12460 [WHX77748.1]
GH36 (1): QNH32_12535 [WHX77761.1]
GH42 (1): QNH32_03695 [WHX79721.1]
GH68 (1): QNH32_19640 [WHX79068.1]
GH170 (1): QNH32_13060 [WHX77860.1]
GH171 (1): QNH32_13055 [WHX77859.1]
GHnc+GT4 (1): QNH32_16015 [WHX78413.1]
GT1 (1): QNH32_07720 [WHX80471.1]
GT2 (6): QNH32_19575 [WHX79056.1]; QNH32_11350 [WHX77539.1]; QNH32_11290 [WHX77529.1]; QNH32_08310 [WHX80578.1]; QNH32_05415 [WHX80045.1]; QNH32_05270 (fragment) [WHX80019.1]
GT2+GT2 (2): QNH32_12890 [WHX77828.1]; QNH32_12880 (fragment) [WHX77826.1]
GT2+GT4 (1): QNH32_11310 [WHX77531.1]
GT4 (11): QNH32_11300 [WHX80955.1]; QNH32_05325 [WHX80030.1]; QNH32_09160 [WHX80733.1]; QNH32_17770 [WHX78736.1]; QNH32_05315 [WHX80028.1]; QNH32_05390 [WHX80040.1]; QNH32_06800 (BshA) [WHX80303.1]; QNH32_09175 [WHX80736.1]; QNH32_05395 [WHX80041.1]; QNH32_19570 [WHX79055.1]; QNH32_05400 [WHX80042.1]
GT5 (1): QNH32_17945 (GlgA) [WHX78770.1]
GT26 (1): QNH32_19105 [WHX78964.1]
GT28 (2): QNH32_11515 [WHX77572.1]; QNH32_11830 [WHX77632.1]
GT35 (1): QNH32_17940 [WHX78769.1]
GT51 (4): QNH32_06875 [WHX80317.1]; QNH32_03290 [WHX79654.1]; QNH32_19435 [WHX79029.1]; QNH32_11535 [WHX77576.1]
GT119 (3): QNH32_14820 (SpovE) [WHX78187.1]; QNH32_06710 [WHX80287.1]; QNH32_13310 [WHX77905.1]
GTnc (1): QNH32_05305 [WHX80026.1]
CE4 (6): QNH32_11525 [WHX77574.1]; QNH32_07840 [WHX80494.1]; QNH32_14135 [WHX78057.1]; QNH32_00885 (PdaB) [WHX80872.1]; QNH32_02115 (PdaA) [WHX79460.1]; QNH32_08050 [WHX80533.1]
CE9 (1): QNH32_05820 (NagA) [WHX80115.1]
CE14 (1): QNH32_06795 (Bshb1) [WHX80302.1]
CBM34+GH13 (1): QNH32_07765 [WHX80479.1]
CBM41+CBM41+CBM48+GH13 (1): QNH32_00505 (PulA) [WHX79191.1]
CBM48+GH13 (1): QNH32_17960 (GlgB) [WHX78773.1]
CBM50 (8): QNH32_13125 (SafA) [WHX77871.1]; QNH32_16720 (SafA) [WHX78540.1]; QNH32_08520 [WHX80617.1]; QNH32_15270 [WHX78272.1]; QNH32_06455 [WHX80236.1]; QNH32_10140 [WHX77329.1]; QNH32_06265 [WHX80201.1]; QNH32_16910 (SpoviD) [WHX78576.1]
CBM50+CBM50 (3): QNH32_11505 [WHX77570.1]; QNH32_04405 [WHX79855.1]; QNH32_09880 [WHX80866.1]
CBM50+CBM50+CBM50 (2): QNH32_08985 [WHX80700.1]; QNH32_19130 [WHX78969.1]
CBM50+CBM50+GH18 (1): QNH32_00105 [WHX79133.1]